Glycine, serine and threonine metabolism in Candidatus Symbiobacter mobilis CR
Subsystem of KBase model GCF_000477435.1, a genome-scale metabolic model of Candidatus Symbiobacter mobilis CR. It holds 15 reactions and 16 genes.
The model file names no subsystems; reactions are grouped by the subsystem or pathway that their identifiers have in BiGG, VMH, KEGG or MetaCyc, so a group may be only a fragment of its pathway.

- ATP + L-Aspartate <=> ADP + 4-Phospho-L-aspartate in the cytosol. ATP:L-aspartate 4-phosphotransferase (EC 2.7.2.4), encoded by CENROD_RS02760.
- NADPH + H+ + 4-Phospho-L-aspartate => NADP + Phosphate + L-Aspartate4-semialdehyde in the cytosol. L-Aspartate-4-semialdehyde:NADP+ oxidoreductase (phosphorylating) (EC 1.2.1.11), encoded by CENROD_RS11070.
- NAD + L-Homoserine <=> NADH + H+ + L-Aspartate4-semialdehyde in the cytosol. L-Homoserine:NAD+ oxidoreductase (EC 1.1.1.3), encoded by CENROD_RS03035.
- NADP + L-Homoserine <=> NADPH + H+ + L-Aspartate4-semialdehyde in the cytosol. L-Homoserine:NADP+ oxidoreductase (EC 1.1.1.3), encoded by CENROD_RS03035.
- ATP + L-Homoserine <=> ADP + H+ + O-Phospho-L-homoserine in the cytosol. ATP:L-homoserine O-phosphotransferase (EC 2.7.1.39), encoded by CENROD_RS07000.
- H2O + O-Phospho-L-homoserine => Phosphate + L-Threonine in the cytosol. O-phospho-L-homoserine phosphate-lyase (adding water;L-threonine-forming) (EC 4.2.3.1, 4.2.99.2), encoded by CENROD_RS03030.
- L-Threonine => NH3 + 2-Oxobutyrate in the cytosol. L-threonine ammonia-lyase (2-oxobutanoate-forming) (EC 4.3.1.19), encoded by CENROD_RS07830.
- H2O + phosphoserine => Phosphate + L-Serine in the cytosol. O-phospho-L-serine phosphohydrolase (EC 3.1.3.3), encoded by CENROD_RS04595 and CENROD_RS01955.
- H2O + Glycine + 5-10-Methylenetetrahydrofolate <=> L-Serine + Tetrahydrofolate in the cytosol. 5,10-Methylenetetrahydrofolate:glycine hydroxymethyltransferase (EC 2.1.2.1), encoded by CENROD_RS09850.
- L-Serine + Indoleglycerol phosphate => H2O + L-Tryptophan + Glyceraldehyde3-phosphate in the cytosol. L-serine hydro-lyase [adding 1-C-(indol-3-yl)glycerol 3-phosphate; L-tryptophan and glyceraldehyde-3-phosphate-forming] (EC 4.2.1.20), encoded by CENROD_RS11050 and CENROD_RS11045.
- Tetrahydrofolate + S-Aminomethyldihydrolipoylprotein => NH3 + 5-10-Methylenetetrahydrofolate + Dihydrolipolprotein in the cytosol. S-aminomethyldihydrolipoylprotein:(6S)-tetrahydrofolate aminomethyltransferase (ammonia-forming) (EC 2.1.2.10), encoded by CENROD_RS09455 and CENROD_RS10510.
- NAD + Dihydrolipolprotein <=> NADH + H+ + Lipoylprotein in the cytosol. dihydrolipoylprotein:NAD+ oxidoreductase (EC 1.8.1.4), encoded by (CENROD_RS10515 and CENROD_RS10510) or CENROD_RS10510.
- Glycine + H+ + Lipoylprotein => CO2 + S-Aminomethyldihydrolipoylprotein in the cytosol. glycine:lipoylprotein oxidoreductase (decarboxylating and acceptor-aminomethylating) (EC 1.4.4.2), encoded by CENROD_RS10515.
- 2-Oxoglutarate + phosphoserine <=> L-Glutamate + 3-Phosphonooxypyruvate in the cytosol. 3-Phosphoserine:2-oxoglutarate aminotransferase (EC 2.6.1.52), encoded by CENROD_RS11830 and CENROD_RS04050.
- NAD + 3-Phosphoglycerate => NADH + H+ + 3-Phosphonooxypyruvate in the cytosol. 3-Phospho-D-glycerate:NAD+ 2-oxidoreductase (EC 1.1.1.95), no gene assigned.

Genes: CENROD_RS10515, CENROD_RS10510, CENROD_RS02760, CENROD_RS09850, CENROD_RS03035, CENROD_RS11070, CENROD_RS07830, CENROD_RS07000, CENROD_RS04595, CENROD_RS01955, CENROD_RS03030, CENROD_RS09455, CENROD_RS11050, CENROD_RS11045, CENROD_RS11830, CENROD_RS04050